# Pentose and glucuronate interconversions - Verrucosispora sp. NA02020
KEGG pathway ver00040
Organism: Verrucosispora sp. NA02020 (Prokaryotes > Bacteria > Actinomycetota > Micromonospora)
Genes are placed on KEGG's reference pathway by orthology. The organism may not use every step.
Class: Metabolism > Carbohydrate metabolism

Glucuronate degradation, glucuronate => pyruvate + glyceraldehyde-3P (module M00061, complete in this genome):
Step 1: D-Glucuronate <=> D-Fructuronate (R01482, EC 5.3.1.12). Catalysed by glucuronate isomerase: uxaC (HUT12_20890).
Step 2: D-Fructuronate <=> D-Mannonate. D-Mannonate + NAD+ <=> D-Fructuronate + NADH + H+ (R02454, EC 1.1.1.57). Catalysed by fructuronate reductase: HUT12_20900.
Step 3: D-Mannonate <=> 2-Dehydro-3-deoxy-D-gluconate. D-Mannonate <=> 2-Dehydro-3-deoxy-D-gluconate + H2O (R05606, EC 4.2.1.8). Catalysed by mannonate dehydratase: HUT12_18640.
Step 4: 2-Dehydro-3-deoxy-D-gluconate <=> 2-Dehydro-3-deoxy-6-phospho-D-gluconate. ATP + 2-Dehydro-3-deoxy-D-gluconate <=> ADP + 2-Dehydro-3-deoxy-6-phospho-D-gluconate (R01541, EC 2.7.1.45). Catalysed by 2-dehydro-3-deoxygluconokinase: HUT12_16230, HUT12_18645.
Step 5: 2-Dehydro-3-deoxy-6-phospho-D-gluconate <=> Pyruvate + D-Glyceraldehyde 3-phosphate. 2-Dehydro-3-deoxy-6-phospho-D-gluconate <=> D-Glyceraldehyde 3-phosphate + Pyruvate (R05605, EC 4.1.2.14). Catalysed by 2-dehydro-3-deoxyphosphogluconate aldolase / (4S)-4-hydroxy-2-oxoglutarate aldolase: eda (HUT12_16225), HUT12_18650.

Further reactions:
* UDP-glucose <=> UDP-glucuronate. UDP-glucose + H2O + 2 NAD+ <=> UDP-glucuronate + 2 NADH + 2 H+ (R00286, EC 1.1.1.22). Catalysed by UDPglucose 6-dehydrogenase: HUT12_04840.
* D-Xylulose <=> D-Xylulose 5-phosphate. ATP + D-Xylulose <=> ADP + D-Xylulose 5-phosphate (R01639, EC 2.7.1.17). Catalysed by xylulokinase: HUT12_14225, HUT12_14870, HUT12_15040, HUT12_16810, xylB (HUT12_26465).
* D-Glucose 1-phosphate => UDP-glucose. UTP + D-Glucose 1-phosphate <=> Diphosphate + UDP-glucose (R00289, EC 2.7.7.9). Catalysed by UTP--glucose-1-phosphate uridylyltransferase: HUT12_03840.
* D-Galacturonate <=> D-Tagaturonate (R01983, EC 5.3.1.12). Catalysed by glucuronate isomerase: uxaC.
* 2,5-Dioxopentanoate => 2-Oxoglutarate. 2,5-Dioxopentanoate + NAD+ + H2O <=> 2-Oxoglutarate + NADH + H+ (R11768, EC 1.2.1.-). Catalysed by alpha-ketoglutaric semialdehyde dehydrogenase: HUT12_15300.
* D-Xylose <=> D-Xylulose (R01432, EC 5.3.1.5). Catalysed by xylose isomerase: HUT12_26470.
* Xylitol => D-Xylose. Xylitol + Oxygen <=> D-Xylose + Hydrogen peroxide (R07152, EC 1.1.3.41). Catalysed by alditol oxidase: HUT12_25600.
* Links 2-Dehydro-3-deoxy-L-galactonate and (4S)-4,6-Dihydroxy-2,5-dioxohexanoate. 2-Dehydro-3-deoxy-L-galactonate + NAD+ <=> (4S)-4,6-Dihydroxy-2,5-dioxohexanoate + NADH + H+ (R11035, EC 1.1.1.389). Catalysed by 2-dehydro-3-deoxy-L-galactonate 5-dehydrogenase: HUT12_15640.
* Pectate => 4-(4-Deoxy-alpha-D-gluc-4-enuronosyl)-D-galacturonate. Pectate <=> 4-(4-Deoxy-alpha-D-gluc-4-enuronosyl)-D-galacturonate + Pectate (R02361, EC 4.2.2.2). Catalysed by pectate lyase: HUT12_20910, HUT12_20915.
* 2-Dehydro-3-deoxy-D-gluconate <=> (4S)-4,6-Dihydroxy-2,5-dioxohexanoate. 2-Dehydro-3-deoxy-D-gluconate + NAD+ <=> (4S)-4,6-Dihydroxy-2,5-dioxohexanoate + NADH + H+ (R01542, EC 1.1.1.127). Catalysed by 2-dehydro-3-deoxy-D-gluconate 5-dehydrogenase: HUT12_15645.
* D-Ribulose 5-phosphate <=> D-Xylulose 5-phosphate (R01529, EC 5.1.3.1). Catalysed by ribulose-phosphate 3-epimerase: rpe (HUT12_11145).
* D-Ribitol 5-phosphate <=> D-Ribulose 5-phosphate. D-Ribitol 5-phosphate + NADP+ <=> D-Ribulose 5-phosphate + NADPH + H+ (R01525, EC 1.1.1.405). Catalysed by ribitol-5-phosphate 2-dehydrogenase (NADP+) / D-ribitol-5-phosphate cytidylyltransferase: HUT12_09925.
* D-Ribulose <=> D-Ribulose 5-phosphate. ATP + D-Ribulose <=> ADP + D-Ribulose 5-phosphate (R01526, EC 2.7.1.16). Catalysed by L-ribulokinase: araB (HUT12_15545).
* L-Arabinose <=> L-Ribulose (R01761, EC 5.3.1.4). Catalysed by L-arabinose isomerase: araA (HUT12_15575).
* L-Ribulose <=> L-Ribulose 5-phosphate. ATP + L-Ribulose <=> ADP + L-Ribulose 5-phosphate (R02439, EC 2.7.1.16). Catalysed by L-ribulokinase: araB.
* L-Ribulose 5-phosphate <=> D-Xylulose 5-phosphate (R05850, EC 5.1.3.4). Catalysed by L-ribulose-5-phosphate 4-epimerase: HUT12_15550, HUT12_16050.
* D-Ribitol 5-phosphate <=> CDP-ribitol. CTP + D-Ribitol 5-phosphate <=> Diphosphate + CDP-ribitol (R02921, EC 2.7.7.40). Catalysed by ribitol-5-phosphate 2-dehydrogenase (NADP+) / D-ribitol-5-phosphate cytidylyltransferase: HUT12_09925.

Modules complete in this genome:
* Glucuronate degradation, glucuronate => pyruvate + glyceraldehyde-3P (M00061)
